Purine metabolism - Brevibacillus formosus
KEGG pathway bfm00230
Organism: Brevibacillus formosus (Prokaryotes > Bacteria > Bacilli > Brevibacillus)
Derived from the reference map by orthology, which does not show that the pathway is active here.
Class: Metabolism > Nucleotide metabolism

De novo purine biosynthesis, PRPP + glutamine => IMP (module M00048, complete in this genome):
1. 5-Phospho-alpha-D-ribose 1-diphosphate + L-Glutamine => 5-Phosphoribosylamine. 5-Phosphoribosylamine + Diphosphate + L-Glutamate <=> L-Glutamine + 5-Phospho-alpha-D-ribose 1-diphosphate + H2O (R01072, EC 2.4.2.14). Catalysed by amidophosphoribosyltransferase: BP422_28640.
2. 5-Phosphoribosylamine => 5'-Phosphoribosylglycinamide. ATP + 5-Phosphoribosylamine + Glycine <=> ADP + Orthophosphate + 5'-Phosphoribosylglycinamide (R04144, EC 6.3.4.13). Catalysed by phosphoribosylamine---glycine ligase: BP422_28670.
3. 5'-Phosphoribosylglycinamide => 5'-Phosphoribosyl-N-formylglycinamide. 10-Formyltetrahydrofolate + 5'-Phosphoribosylglycinamide <=> Tetrahydrofolate + 5'-Phosphoribosyl-N-formylglycinamide (R04325, EC 2.1.2.2). Catalysed by phosphoribosylglycinamide formyltransferase 1: BP422_28650.
4. 5'-Phosphoribosyl-N-formylglycinamide => 2-(Formamido)-N1-(5'-phosphoribosyl)acetamidine. ATP + 5'-Phosphoribosyl-N-formylglycinamide + L-Glutamine + H2O <=> ADP + Orthophosphate + 2-(Formamido)-N1-(5'-phosphoribosyl)acetamidine + L-Glutamate (R04463, EC 6.3.5.3). Catalysed by phosphoribosylformylglycinamidine synthase subunit PurS: BP422_28625; phosphoribosylformylglycinamidine synthase subunit PurQ / glutaminase: BP422_28630; phosphoribosylformylglycinamidine synthase subunit PurL: BP422_28635.
5. 2-(Formamido)-N1-(5'-phosphoribosyl)acetamidine => Aminoimidazole ribotide. ATP + 2-(Formamido)-N1-(5'-phosphoribosyl)acetamidine <=> ADP + Orthophosphate + Aminoimidazole ribotide (R04208, EC 6.3.3.1). Catalysed by phosphoribosylformylglycinamidine cyclo-ligase: BP422_28645.
6. Aminoimidazole ribotide => 5-Carboxyamino-1-(5-phospho-D-ribosyl)imidazole. ATP + Aminoimidazole ribotide + HCO3- <=> ADP + Orthophosphate + 5-Carboxyamino-1-(5-phospho-D-ribosyl)imidazole (R07404, EC 6.3.4.18). Catalysed by 5-(carboxyamino)imidazole ribonucleotide synthase: BP422_28330.
7. 5-Carboxyamino-1-(5-phospho-D-ribosyl)imidazole <=> 1-(5-Phospho-D-ribosyl)-5-amino-4-imidazolecarboxylate (R07405, EC 5.4.99.18). Catalysed by 5-(carboxyamino)imidazole ribonucleotide mutase: BP422_28325.
8. 1-(5-Phospho-D-ribosyl)-5-amino-4-imidazolecarboxylate <=> 1-(5'-Phosphoribosyl)-5-amino-4-(N-succinocarboxamide)-imidazole. ATP + 1-(5-Phospho-D-ribosyl)-5-amino-4-imidazolecarboxylate + L-Aspartate <=> ADP + Orthophosphate + 1-(5'-Phosphoribosyl)-5-amino-4-(N-succinocarboxamide)-imidazole (R04591, EC 6.3.2.6). Catalysed by phosphoribosylaminoimidazole-succinocarboxamide synthase: BP422_28620.
9. 1-(5'-Phosphoribosyl)-5-amino-4-(N-succinocarboxamide)-imidazole <=> 1-(5'-Phosphoribosyl)-5-amino-4-imidazolecarboxamide. 1-(5'-Phosphoribosyl)-5-amino-4-(N-succinocarboxamide)-imidazole <=> Fumarate + 1-(5'-Phosphoribosyl)-5-amino-4-imidazolecarboxamide (R04559, EC 4.3.2.2). Catalysed by adenylosuccinate lyase: BP422_28335.
10. 1-(5'-Phosphoribosyl)-5-amino-4-imidazolecarboxamide => 1-(5'-Phosphoribosyl)-5-formamido-4-imidazolecarboxamide. 10-Formyltetrahydrofolate + 1-(5'-Phosphoribosyl)-5-amino-4-imidazolecarboxamide <=> Tetrahydrofolate + 1-(5'-Phosphoribosyl)-5-formamido-4-imidazolecarboxamide (R04560, EC 2.1.2.3). Catalysed by phosphoribosylaminoimidazolecarboxamide formyltransferase / IMP cyclohydrolase: BP422_28665.
11. 1-(5'-Phosphoribosyl)-5-formamido-4-imidazolecarboxamide <=> IMP. IMP + H2O <=> 1-(5'-Phosphoribosyl)-5-formamido-4-imidazolecarboxamide (R01127, EC 3.5.4.10). Catalysed by phosphoribosylaminoimidazolecarboxamide formyltransferase / IMP cyclohydrolase: BP422_28665.

Guanine ribonucleotide biosynthesis, IMP => GDP,GTP (module M00050, complete in this genome):
1. IMP => Xanthosine 5'-phosphate. IMP + NAD+ + H2O <=> Xanthosine 5'-phosphate + NADH + H+ (R01130, EC 1.1.1.205). Catalysed by IMP dehydrogenase: BP422_25360, BP422_28785.
2. Xanthosine 5'-phosphate => GMP. ATP + Xanthosine 5'-phosphate + Ammonia <=> AMP + Diphosphate + GMP (R01230, EC 6.3.5.2). Catalysed by GMP synthase (glutamine-hydrolysing): BP422_28295. Alternatively: ATP + Xanthosine 5'-phosphate + L-Glutamine + H2O <=> AMP + Diphosphate + GMP + L-Glutamate (R01231, EC 6.3.5.2). Catalysed by GMP synthase (glutamine-hydrolysing): BP422_28295.
3. GMP <=> GDP. ATP + GMP <=> ADP + GDP (R00332, EC 2.7.4.8). Catalysed by guanylate kinase: BP422_14030.
4. GDP <=> GTP. ATP + GDP <=> ADP + GTP (R00330, EC 2.7.4.6). Catalysed by nucleoside-diphosphate kinase: BP422_07555.

Adenine ribonucleotide biosynthesis, IMP => ADP,ATP (module M00049, complete in this genome):
1. IMP => N6-(1,2-Dicarboxyethyl)-AMP. GTP + IMP + L-Aspartate <=> GDP + Orthophosphate + N6-(1,2-Dicarboxyethyl)-AMP (R01135, EC 6.3.4.4). Catalysed by adenylosuccinate synthase: BP422_24995.
2. N6-(1,2-Dicarboxyethyl)-AMP => AMP. N6-(1,2-Dicarboxyethyl)-AMP <=> Fumarate + AMP (R01083, EC 4.3.2.2). Catalysed by adenylosuccinate lyase: BP422_28335.
3. AMP <=> ADP. ATP + AMP <=> 2 ADP (R00127, EC 2.7.4.3). Catalysed by adenylate kinase: BP422_26625.
4. ADP <=> ATP. ATP + NDP <=> ADP + Nucleoside triphosphate (R00331, EC 2.7.4.6). Catalysed by nucleoside-diphosphate kinase: BP422_07555.

Deoxyribonucleotide biosynthesis, ADP/GDP/CDP/UDP => dATP/dGTP/dCTP/dUTP (module M00053, complete in this genome):
1. ADP => dADP. dADP + Thioredoxin disulfide + H2O <=> Thioredoxin + ADP (R02017, EC 1.17.4.1). Catalysed by ribonucleoside-diphosphate reductase alpha chain: BP422_10810; ribonucleoside-diphosphate reductase beta chain: BP422_03250, BP422_10805.
2. dADP <=> dATP. ATP + dADP <=> ADP + dATP (R01137, EC 2.7.4.6). Catalysed by nucleoside-diphosphate kinase: BP422_07555.
3. New starting compound: GDP => dGDP. dGDP + Thioredoxin disulfide + H2O <=> GDP + Thioredoxin (R02019, EC 1.17.4.1). Catalysed by ribonucleoside-diphosphate reductase alpha chain: BP422_10810; ribonucleoside-diphosphate reductase beta chain: BP422_03250, BP422_10805.
4. dGDP <=> dGTP. ATP + dGDP <=> ADP + dGTP (R01857, EC 2.7.4.6). Catalysed by nucleoside-diphosphate kinase: BP422_07555.
5. New starting compound: CDP => dCDP. dCDP + Thioredoxin disulfide + H2O <=> Thioredoxin + CDP (R02024, EC 1.17.4.1). Catalysed by ribonucleoside-diphosphate reductase alpha chain: BP422_10810; ribonucleoside-diphosphate reductase beta chain: BP422_03250, BP422_10805.
6. dCDP => dCTP. ATP + dCDP <=> ADP + dCTP (R02326, EC 2.7.4.6). Catalysed by nucleoside-diphosphate kinase: BP422_07555.
7. New starting compound: UDP => dUDP. dUDP + Thioredoxin disulfide + H2O <=> Thioredoxin + UDP (R02018, EC 1.17.4.1). Catalysed by ribonucleoside-diphosphate reductase alpha chain: BP422_10810; ribonucleoside-diphosphate reductase beta chain: BP422_03250, BP422_10805.
8. dUDP => dUTP. ATP + dUDP <=> ADP + dUTP (R02331, EC 2.7.4.6). Catalysed by nucleoside-diphosphate kinase: BP422_07555.

Adenine ribonucleotide degradation, AMP => Urate (module M00958, partly present):
1. AMP => IMP. Reaction R00181. No gene is listed for this step.
2. IMP => Inosine. IMP + H2O <=> Inosine + Orthophosphate (R01126, EC 3.1.3.5). Catalysed by 5'/3'-nucleotidase: BP422_15905; 5'-nucleotidase / UDP-sugar diphosphatase: BP422_04230.
3. From the substrate of step 1: AMP => Adenosine. AMP + H2O <=> Adenosine + Orthophosphate (R00183, EC 3.1.3.5). Catalysed by 5'/3'-nucleotidase: BP422_15905; 5'-nucleotidase / UDP-sugar diphosphatase: BP422_04230.
4. Adenosine => Inosine. Adenosine + H2O <=> Inosine + Ammonia (R01560, EC 3.5.4.4). Catalysed by purine-nucleoside/S-methyl-5'-thioadenosine phosphorylase / adenosine deaminase: BP422_14430.
5. Inosine <=> Hypoxanthine. Inosine + Orthophosphate <=> Hypoxanthine + alpha-D-Ribose 1-phosphate (R01863, EC 2.4.2.1). Catalysed by purine-nucleoside phosphorylase: BP422_07120; purine-nucleoside phosphorylase: BP422_10180; purine-nucleoside/S-methyl-5'-thioadenosine phosphorylase / adenosine deaminase: BP422_14430.
6. Hypoxanthine => Xanthine. Reaction R01768 or R01769. No gene is listed for this step.
7. Xanthine => Urate. Reaction R02103 or R02107. No gene is listed for this step.

Guanine ribonucleotide degradation, GMP => Urate (module M00959, partly present):
1. GMP => Guanosine. GMP + H2O <=> Guanosine + Orthophosphate (R01227, EC 3.1.3.5). Catalysed by 5'/3'-nucleotidase: BP422_15905; 5'-nucleotidase / UDP-sugar diphosphatase: BP422_04230.
2. Guanosine <=> Guanine. Guanosine + Orthophosphate <=> Guanine + alpha-D-Ribose 1-phosphate (R02147, EC 2.4.2.1). Catalysed by purine-nucleoside phosphorylase: BP422_07120; purine-nucleoside phosphorylase: BP422_10180; purine-nucleoside/S-methyl-5'-thioadenosine phosphorylase / adenosine deaminase: BP422_14430.
3. Guanine => Xanthine. Guanine + H2O <=> Xanthine + Ammonia (R01676, EC 3.5.4.3). Catalysed by guanine deaminase: BP422_28365.
4. Xanthine => Urate. Reaction R02103 or R02107. No gene is listed for this step.

Further reactions:
- D-Ribose 5-phosphate => 5-Phospho-alpha-D-ribose 1-diphosphate. ATP + D-Ribose 5-phosphate <=> AMP + 5-Phospho-alpha-D-ribose 1-diphosphate (R01049, EC 2.7.6.1). Catalysed by ribose-phosphate pyrophosphokinase: BP422_25815.
- 1-(5'-Phosphoribosyl)-5-amino-4-imidazolecarboxamide <=> 5-Amino-4-imidazolecarboxyamide. 1-(5'-Phosphoribosyl)-5-amino-4-imidazolecarboxamide + Diphosphate <=> 5-Amino-4-imidazolecarboxyamide + 5-Phospho-alpha-D-ribose 1-diphosphate (R04378, EC 2.4.2.7). Catalysed by adenine phosphoribosyltransferase: BP422_04580.
- Adenine => Hypoxanthine. Adenine + H2O <=> Hypoxanthine + Ammonia (R01244, EC 3.5.4.2). Catalysed by adenine deaminase: BP422_02535, BP422_23980, BP422_28690.
- Hypoxanthine => IMP. IMP + Diphosphate <=> Hypoxanthine + 5-Phospho-alpha-D-ribose 1-diphosphate (R01132, EC 2.4.2.8). Catalysed by hypoxanthine phosphoribosyltransferase: BP422_25935.
- Adenine <=> Deoxyadenosine. Deoxyadenosine + Orthophosphate <=> Adenine + 2-Deoxy-D-ribose 1-phosphate (R02557, EC 2.4.2.1). Catalysed by purine-nucleoside phosphorylase: BP422_07120; purine-nucleoside phosphorylase: BP422_10180.
- Deoxyadenosine => dAMP. ATP + Deoxyadenosine <=> ADP + dAMP (R02089, EC 2.7.1.76). Catalysed by deoxyadenosine/deoxycytidine kinase: BP422_05860.
- dAMP <=> dADP. ATP + dAMP <=> ADP + dADP (R01547, EC 2.7.4.3). Catalysed by adenylate kinase: BP422_26625.
- dAMP <=> Deoxyadenosine. dAMP + H2O <=> Deoxyadenosine + Orthophosphate (R02088, EC 3.1.3.5). Catalysed by 5'/3'-nucleotidase: BP422_15905; 5'-nucleotidase / UDP-sugar diphosphatase: BP422_04230.
- Deoxyinosine <=> Hypoxanthine. Deoxyinosine + Orthophosphate <=> Hypoxanthine + 2-Deoxy-D-ribose 1-phosphate (R02748, EC 2.4.2.1). Catalysed by purine-nucleoside phosphorylase: BP422_07120; purine-nucleoside phosphorylase: BP422_10180.
- AMP <=> Adenine. AMP + Diphosphate <=> Adenine + 5-Phospho-alpha-D-ribose 1-diphosphate (R00190, EC 2.4.2.7). Catalysed by adenine phosphoribosyltransferase: BP422_04580.
- Adenosine <=> Adenine. Adenosine + Orthophosphate <=> Adenine + alpha-D-Ribose 1-phosphate (R01561, EC 2.4.2.1). Catalysed by purine-nucleoside phosphorylase: BP422_07120; purine-nucleoside phosphorylase: BP422_10180; purine-nucleoside/S-methyl-5'-thioadenosine phosphorylase / adenosine deaminase: BP422_14430.
- Xanthine => Xanthosine 5'-phosphate. Xanthosine 5'-phosphate + Diphosphate <=> Xanthine + 5-Phospho-alpha-D-ribose 1-diphosphate (R02142, EC 2.4.2.22, 2.4.2.8). Catalysed by hypoxanthine phosphoribosyltransferase: BP422_25935; xanthine phosphoribosyltransferase: BP422_17725.
- Xanthosine 5'-phosphate => Xanthosine. Xanthosine 5'-phosphate + H2O <=> Xanthosine + Orthophosphate (R02719, EC 3.1.3.5). Catalysed by 5'/3'-nucleotidase: BP422_15905; 5'-nucleotidase / UDP-sugar diphosphatase: BP422_04230.
- Xanthosine <=> Xanthine. Xanthosine + Orthophosphate <=> Xanthine + alpha-D-Ribose 1-phosphate (R02297, EC 2.4.2.1). Catalysed by purine-nucleoside phosphorylase: BP422_07120; purine-nucleoside phosphorylase: BP422_10180.
- Oxamate => Oxalate + Ammonia. Oxamate + H2O <=> Oxalate + Ammonia (R11617, EC 3.5.1.126). Catalysed by oxamate amidohydrolase: BP422_23440.
- (S)-Ureidoglycine => Glycine + Oxalureate. (S)-Ureidoglycine + Glyoxylate <=> Glycine + Oxalureate (R10908, EC 2.6.1.112). Catalysed by (S)-ureidoglycine---glyoxylate transaminase: BP422_02835.
- P1,P4-Bis(5'-adenosyl)tetraphosphate => ADP. P1,P4-Bis(5'-adenosyl)tetraphosphate + H2O <=> 2 ADP (R00125, EC 3.6.1.41). Catalysed by bis(5'-nucleosyl)-tetraphosphatase (symmetrical): BP422_05100.
- Guanine => GMP. GMP + Diphosphate <=> Guanine + 5-Phospho-alpha-D-ribose 1-diphosphate (R01229, EC 2.4.2.22, 2.4.2.8). Catalysed by hypoxanthine phosphoribosyltransferase: BP422_25935; xanthine phosphoribosyltransferase: BP422_17725.
- dGTP => dGMP. dGTP + H2O <=> dGMP + Diphosphate (R01855, EC 3.6.1.-). Catalysed by XTP/dITP diphosphohydrolase: BP422_04130.
- dGMP <=> Deoxyguanosine. dGMP + H2O <=> Deoxyguanosine + Orthophosphate (R01968, EC 3.1.3.5). Catalysed by 5'/3'-nucleotidase: BP422_15905; 5'-nucleotidase / UDP-sugar diphosphatase: BP422_04230.
- Deoxyguanosine <=> dGMP. ATP + Deoxyguanosine <=> ADP + dGMP (R01967, EC 2.7.1.113). Catalysed by deoxyguanosine kinase: BP422_05855.
- dGMP <=> dGDP. ATP + dGMP <=> ADP + dGDP (R02090, EC 2.7.4.8). Catalysed by guanylate kinase: BP422_14030.
- N6-Succino-2-amino-2'-deoxyadenylate => dZMP. N6-Succino-2-amino-2'-deoxyadenylate <=> dZMP + Fumarate (R12851, EC 4.3.2.2). Catalysed by adenylosuccinate lyase: BP422_28335.
- dZMP => dZDP. dZMP + ATP <=> dZDP + ADP (R12852, EC 2.7.4.8). Catalysed by guanylate kinase: BP422_14030.
- dZDP => dZTP. dZDP + ATP <=> dZTP + ADP (R12853, EC 2.7.4.6). Catalysed by nucleoside-diphosphate kinase: BP422_07555.
- Deoxyguanosine <=> Guanine. Deoxyguanosine + Orthophosphate <=> Guanine + 2-Deoxy-D-ribose 1-phosphate (R01969, EC 2.4.2.1). Catalysed by purine-nucleoside phosphorylase: BP422_07120; purine-nucleoside phosphorylase: BP422_10180.
- GTP => Guanosine 3'-diphosphate 5'-triphosphate. ATP + GTP <=> AMP + Guanosine 3'-diphosphate 5'-triphosphate (R00429, EC 2.7.6.5). Catalysed by GTP diphosphokinase / guanosine-3',5'-bis(diphosphate) 3'-diphosphatase: BP422_04585; GTP pyrophosphokinase: BP422_10200, BP422_17480.
- Guanosine 3',5'-bis(diphosphate) <=> GDP. Guanosine 3',5'-bis(diphosphate) + H2O <=> GDP + Diphosphate (R00336, EC 3.1.7.2). Catalysed by GTP diphosphokinase / guanosine-3',5'-bis(diphosphate) 3'-diphosphatase: BP422_04585.
- ITP => IDP. ITP + H2O <=> IDP + Orthophosphate (R00719, EC 3.6.1.73). Catalysed by inosine/xanthosine triphosphatase: BP422_16385.
- IDP <=> ITP. ATP + IDP <=> ADP + ITP (R00722, EC 2.7.4.6). Catalysed by nucleoside-diphosphate kinase: BP422_07555.
- ITP => IMP. ITP + H2O <=> IMP + Diphosphate (R00720, EC 3.6.1.66). Catalysed by XTP/dITP diphosphohydrolase: BP422_04130.
- ADP-ribose => D-Ribose 5-phosphate. ADP-ribose + H2O <=> AMP + D-Ribose 5-phosphate (R01054, EC 3.6.1.13, 3.6.1.-). Catalysed by ADP-ribose diphosphatase: BP422_07085.
- alpha-D-Ribose 1-phosphate <=> D-Ribose 5-phosphate (R01057, EC 5.4.2.2, 5.4.2.7). Catalysed by phosphoglucomutase: BP422_03960; phosphopentomutase: BP422_07115.
- XTP => Xanthosine 5'-phosphate. XTP + H2O <=> Xanthosine 5'-phosphate + Diphosphate (R02720, EC 3.6.1.66). Catalysed by XTP/dITP diphosphohydrolase: BP422_04130.
- dIDP <=> dITP. ATP + dIDP <=> ADP + dITP (R03530, EC 2.7.4.6). Catalysed by nucleoside-diphosphate kinase: BP422_07555.
- dITP => 2'-Deoxyinosine 5'-phosphate. dITP + H2O <=> 2'-Deoxyinosine 5'-phosphate + Diphosphate (R03531, EC 3.6.1.66). Catalysed by XTP/dITP diphosphohydrolase: BP422_04130.
- 2',3'-Cyclic AMP => 3'-AMP. 2',3'-Cyclic AMP + H2O <=> 3'-AMP (R03537, EC 3.1.4.16). Catalysed by 2',3'-cyclic-nucleotide 2'-phosphodiesterase / 3'-nucleotidase: BP422_04485, BP422_23930; 2',3'-cyclic-nucleotide 2'-phosphodiesterase: BP422_12365.
- 3'-AMP => Adenosine. 3'-AMP + H2O <=> Adenosine + Orthophosphate (R01562, EC 3.1.3.6). Catalysed by 2',3'-cyclic-nucleotide 2'-phosphodiesterase / 3'-nucleotidase: BP422_04485, BP422_23930; 5'/3'-nucleotidase: BP422_15905.
- 2',3'-Cyclic GMP => Guanosine 3'-phosphate. 2',3'-Cyclic GMP + H2O <=> Guanosine 3'-phosphate (R05135, EC 3.1.4.16). Catalysed by 2',3'-cyclic-nucleotide 2'-phosphodiesterase / 3'-nucleotidase: BP422_04485, BP422_23930; 2',3'-cyclic-nucleotide 2'-phosphodiesterase: BP422_12365.
- Guanosine 3'-phosphate => Guanosine. Guanosine 3'-phosphate + H2O <=> Guanosine + Orthophosphate (R02148, EC 3.1.3.6). Catalysed by 2',3'-cyclic-nucleotide 2'-phosphodiesterase / 3'-nucleotidase: BP422_04485, BP422_23930; 5'/3'-nucleotidase: BP422_15905.
- Sulfate => Adenylyl sulfate. ATP + Sulfate <=> Diphosphate + Adenylyl sulfate (R00529, EC 2.7.7.4). Catalysed by sulfate adenylyltransferase: BP422_03270, BP422_17025.
- Adenylyl sulfate => 3'-Phosphoadenylyl sulfate. ATP + Adenylyl sulfate <=> ADP + 3'-Phosphoadenylyl sulfate (R00509, EC 2.7.1.25). Catalysed by adenylylsulfate kinase: BP422_17020.

Compounds on the reference map, across all species:
ATP; ADP; CO2; Ammonia; AMP; GDP; Glycine; DNA; GTP; RNA; Glyoxylate; 3'-Phosphoadenylyl sulfate; Adenosine 3',5'-bisphosphate; Sulfate; L-Glutamine; ITP; Urea; IDP; D-Ribose 5-phosphate; 5-Phospho-alpha-D-ribose 1-diphosphate; IMP; dATP; GMP; Adenine; Carbamoyl phosphate; dADP; Oxalate; Adenosine; Adenylyl sulfate; Guanine; Hypoxanthine; dGTP; HCO3-; Inosine; ADP-ribose; Deoxyguanosine; dAMP; dGDP; dGMP; Urate; Xanthine; Guanosine; Allantoate; Deoxyadenosine; 3',5'-Cyclic AMP; (S)-Ureidoglycolate; alpha-D-Ribose 1-phosphate; Xanthosine 5'-phosphate; XTP; Oxalureate; 3',5'-Cyclic GMP; Guanosine 3',5'-bis(diphosphate); P1,P4-Bis(5'-adenosyl)tetraphosphate; P1,P4-Bis(5'-guanosyl) tetraphosphate; dIDP; dITP; 3'-AMP; Oxamate; Xanthosine; (S)-Ureidoglycine; (R)(-)-Allantoin; (S)-Allantoin; 2',3'-Cyclic AMP; N-Formiminoglycine; 5-Phosphoribosylamine; Aminoimidazole ribotide; Adenosine tetraphosphate; Inosine 5'-tetraphosphate; N6-(1,2-Dicarboxyethyl)-AMP; 5'-Phosphoribosylglycinamide; 5-Amino-4-imidazolecarboxyamide; 5'-Phosphoribosyl-N-formylglycinamide; P1,P4-Bis(5'-xanthosyl) tetraphosphate; Guanosine 3'-diphosphate 5'-triphosphate; 2-(Formamido)-N1-(5'-phosphoribosyl)acetamidine; 1-(5'-Phosphoribosyl)-5-amino-4-imidazolecarboxamide; 1-(5'-Phosphoribosyl)-5-formamido-4-imidazolecarboxamide; 1-(5-Phospho-D-ribosyl)-5-amino-4-imidazolecarboxylate; 1-(5'-Phosphoribosyl)-5-amino-4-(N-succinocarboxamide)-imidazole; 5-Aminoimidazole; Deoxyinosine; Urate-3-ribonucleoside; 5-Ureido-4-imidazole carboxylate; 5-Amino-4-imidazole carboxylate; Acetyl adenylate; Guanosine 3'-phosphate; 2',3'-Cyclic GMP; Imidazolone; 2'-Deoxyinosine 5'-phosphate; P1,P3-Bis(5'-adenosyl) triphosphate; 5'-Benzoylphosphoadenosine; 5'-Butyrylphosphoinosine; 5-Hydroxyisourate; 5-Hydroxy-2-oxo-4-ureido-2,5-dihydro-1H-imidazole-5-carboxylate; 5-Carboxyamino-1-(5-phospho-D-ribosyl)imidazole; N6-Succino-2-amino-2'-deoxyadenylate; dZMP; dZDP; dZTP; 8-Hydroxyadenine; 2,8-Dihydroxyadenine

Modules complete in this genome:
- De novo purine biosynthesis, PRPP + glutamine => IMP (M00048)
- Adenine ribonucleotide biosynthesis, IMP => ADP,ATP (M00049)
- Guanine ribonucleotide biosynthesis, IMP => GDP,GTP (M00050)
- Deoxyribonucleotide biosynthesis, ADP/GDP/CDP/UDP => dATP/dGTP/dCTP/dUTP (M00053)
- PRPP biosynthesis, ribose-5P => PRPP (M00005)

Related pathways:
- Pentose phosphate pathway; Arginine biosynthesis; Alanine, aspartate and glutamate metabolism; Glycine, serine and threonine metabolism; Histidine metabolism; Glyoxylate and dicarboxylate metabolism; Thiamine metabolism; Riboflavin metabolism; Folate biosynthesis
